Organism: Suipraeoptans intestinalis. Proteins placed by automatic annotation (unreviewed entries).

Sub-pathway: UMP from uracil
Step 1 of 1: uracil phosphoribosyltransferase (EC 2.4.2.9). Genes: upp (FYJ34_06650, A0A6N7V051)
  UMP + diphosphate = 5-phospho-alpha-D-ribose 1-diphosphate + uracil [RHEA:13017]

Pathway: UMP biosynthesis via salvage pathway (pyrimidine metabolism) in Suipraeoptans intestinalis.
